Regulon: Prupe.7G056700 targets
Species: Prunus persica
Database: PlantRegMap
Method: promoter motif matches that lie in conserved elements or pass the FunTFBS conservation filter

Targets with a functional binding site (FunTFBS) (17):
Prupe.1G247700, Prupe.2G030600, Prupe.2G181700, Prupe.2G217000, Prupe.3G069200, Prupe.3G071300, Prupe.3G205100, Prupe.3G271800, Prupe.4G167800, Prupe.4G186800, Prupe.5G076100, Prupe.6G212500, Prupe.7G081800, Prupe.7G133500, Prupe.7G133600, Prupe.7G172100, Prupe.7G194300

Targets with a motif in a conserved element (34):
Prupe.1G358600, Prupe.1G459600, Prupe.1G489400, Prupe.2G116500, Prupe.2G240300, Prupe.2G247500, Prupe.2G292100, Prupe.3G073600, Prupe.3G178700, Prupe.3G215800, Prupe.4G021400, Prupe.4G124900, Prupe.4G221100, Prupe.4G275100, Prupe.5G093200, Prupe.5G190000, Prupe.5G214200, Prupe.5G237100, Prupe.6G010200, Prupe.6G039600, Prupe.6G120600, Prupe.6G154700, Prupe.6G200100, Prupe.6G211800, Prupe.6G239600,
Prupe.6G300000, Prupe.6G326900, Prupe.6G350000, Prupe.7G056300, Prupe.7G156500, Prupe.8G031200, Prupe.8G122800, Prupe.8G157400, Prupe.8G239800
